One subsystem of EMBL GEMs Fervidobacterium changbaicum DSM 17883, a genome-scale metabolic model of Fervidobacterium changbaicum DSM 17883: 55 reactions and 50 genes.
The model file names no subsystems; reactions are grouped by the subsystem or pathway that their identifiers have in BiGG, VMH, KEGG or MetaCyc, so a group may be only a fragment of its pathway.

reaction | equation | compartment | EC | gene rule | PMID
S-Propane-1,2-diol facilitated transport | (S)-Propane-1,2-diol [extracellular space] <-> (S)-Propane-1,2-diol [cytosol] | several | - | - | -
Lacaldehyde reductase (S-propane-1,2-diol forming) | H+ + L-Lactaldehyde + NADH <-> (S)-Propane-1,2-diol + NAD+ | cytosol | 1.1.1.77 | WP_090222691.1 | -
5-dehydro-D-gluconate reductase | 5-Dehydro-D-gluconate + H+ + NADPH <-> D-Gluconate + NADP+ | cytosol | 1.1.1.69 | WP_033192075.1 | -
Gluconokinase | ATP + D-Gluconate -> 6-Phospho-D-gluconate + ADP + H+ | cytosol | 2.7.1.12 | WP_014450757.1 | -
Acetyl-CoA:acetoacetyl-CoA transferase | Acetoacetate + Acetyl-CoA -> Acetoacetyl-CoA + Acetate | cytosol | 2.8.3.8 | WP_090222538.1 and WP_090222547.1 | -
N-acetylmuramate 6-phosphate hydrolase | N-acetylmuramate 6-phosphate + H2O -> N-Acetyl-D-glucosamine 6-phosphate + D-Lactate | cytosol | 4.2.1.126 | WP_090221856.1 | -
N-acetylglucosamine-6-phosphate deacetylase | N-Acetyl-D-glucosamine 6-phosphate + H2O -> Acetate + D-Glucosamine 6-phosphate | cytosol | 3.5.1.25 | WP_090221847.1 | -
Glucosamine-6-phosphate deaminase | D-Glucosamine 6-phosphate + H2O -> D-Fructose 6-phosphate + Ammonium | cytosol | 3.5.99.6 | WP_090221849.1 | -
Mannose-6-phosphate isomerase | D-Mannose 6-phosphate <-> D-Fructose 6-phosphate | cytosol | 5.3.1.8 | WP_033192106.1 | -
N-acetylmannosamine 6-phosphate epimerase | N-Acetyl-D-mannosamine 6-phosphate <-> N-Acetyl-D-glucosamine 6-phosphate | cytosol | 5.1.3.9 | WP_090221870.1 | -
Alcohol dehydrogenase (glycerol) | D-Glyceraldehyde + H+ + NADH <-> Glycerol + NAD+ | cytosol | 1.1.1.72 | WP_090221721.1 and WP_090222802.1 | -
Glycerol dehydrogenase | Glycerol + NAD+ -> Dihydroxyacetone + H+ + NADH | cytosol | 1.1.1.6 | WP_033191734.1 | -
Glycerol kinase | ATP + Glycerol -> ADP + Glycerol 3-phosphate + H+ | cytosol | 2.7.1.30 | WP_033191409.1 | -
Alkaline phosphatase | Dihydroxyacetone phosphate + H2O -> Dihydroxyacetone + Phosphate | cytosol | 3.1.3.2 | WP_090223043.1 | -
Allantoate amidohydrolase | Allantoate + 2 H+ + 2 H2O -> CO2 + 2 Ammonium + (-)-Ureidoglycolate | cytosol | 3.5.3.9 | - | -
N-acetyl-D-mannosamine kinase | N-Acetyl-D-mannosamine + ATP -> N-Acetyl-D-mannosamine 6-phosphate + ADP + H+ | cytosol | 2.7.1.60 | - | -
L-fucose isomerase | D Arabinose <-> D-Ribulose | cytosol | 5.3.1.3 | WP_090222158.1 | -
Acetyl-CoA:butyrate-CoA transferase | Acetyl-CoA + Butyrate (n-C4:0) -> Acetate + Butanoyl-CoA | cytosol | 2.8.3.8 | WP_090222538.1 and WP_090222547.1 | -
3,5-cyclic-nucleotide phosphodiesterase | H2O + Cyclic diguanosine monophosphate -> H+ + 5-Phosphoguanylyl(3->5)guanosine | cytosol | - | WP_090221728.1 or WP_090221746.1 or WP_090222197.1 or WP_090222350.1 or WP_090222521.1 or WP_090223193.1 | -
Cytidine hydrolase | Cytidine + H2O -> Cytosine + D-Ribose | cytosol | 3.2.2.8 | - | -
Ribokinase | ATP + D-Ribose -> ADP + H+ + Alpha-D-Ribose 5-phosphate | cytosol | 2.7.1.15 | WP_090221948.1 | -
2-dehydro-3-deoxygluconokinase | 2-Dehydro-3-deoxy-D-gluconate + ATP -> 2-Dehydro-3-deoxy-D-gluconate 6-phosphate + ADP + H+ | cytosol | 2.7.1.45 | WP_090222343.1 | -
Deoxyribokinase | ATP + Deoxyribose -> 2-Deoxy-D-ribose 5-phosphate + ADP + H+ | cytosol | 2.7.1.15 | WP_090221948.1 | -
Deoxyribose-phosphate aldolase | 2-Deoxy-D-ribose 5-phosphate -> Acetaldehyde + Glyceraldehyde 3-phosphate | cytosol | 4.1.2.4 | WP_090222574.1 | -
Fructose-1-phosphate kinase | ATP + D-Fructose 1-phosphate -> ADP + D-Fructose 1,6-bisphosphate + H+ | cytosol | 2.7.1.56 | WP_090221822.1 or WP_090223062.1 | -
A-galactosidase (melibiose) | H2O + Melibiose -> D-Galactose + D-Glucose | cytosol | 3.2.1.22 | WP_033190995.1 or WP_090221780.1 | -
Galactokinase | ATP + D-Galactose <-> ADP + Alpha-D-Galactose 1-phosphate + H+ | cytosol | 2.7.1.6 | WP_090222493.1 | -
Xylose isomerase | D-Glucose <-> D-Fructose | cytosol | 5.3.1.5 | WP_090223031.1 | -
Hexokinase (D-fructose:ATP) | ATP + D-Fructose -> ADP + D-Fructose 6-phosphate + H+ | cytosol | 2.7.1.4 | WP_090222343.1 | -
3-hydroxyadipyl-CoA dehydrogenase (NAD+) | (3S)-3-Hydroxyadipyl-CoA + NAD+ <-> H+ + NADH + 3-Oxoadipyl-CoA | cytosol | 1.1.1.35 | - | -
Hydroxypyruvate reductase (NADH) | H+ + Hydroxypyruvate + NADH -> (R)-Glycerate + NAD+ | cytosol | 1.1.1.81 | WP_033191069.1 or WP_090222847.1 | -
Acetyl-CoA:hexanoate-CoA transferase | Acetyl-CoA + Hexanoate (n-C6:0) -> Acetate + Hexanoyl-CoA (n-C6:0CoA) | cytosol | 2.8.3.8 | WP_090222538.1 and WP_090222547.1 | -
Ketoinositol reductase | Myo-Inositol + NADP+ <-> H+ + NADPH + 2-Inosose | cytosol | - | - | -
B-galactosidase | H2O + Lactose -> D-Galactose + D-Glucose | cytosol | 3.2.1.23 | WP_033190994.1 or WP_090223330.1 | -
B-galactosidase | H2O + Lactose -> D-Galactose + D-Glucose | periplasm | 3.2.1.23 | WP_090223330.1 | -
Maltodextrin glucosidase (maltoheptaose) | H2O + Maltoheptaose -> D-Glucose + Maltohexaose | cytosol | 3.2.1.20 | WP_090221780.1 | -
Maltodextrin glucosidase (maltohexaose) | H2O + Maltohexaose -> D-Glucose + Maltopentaose | cytosol | 3.2.1.20 | WP_090221780.1 | -
Maltodextrin glucosidase (maltopentaose) | H2O + Maltopentaose -> D-Glucose + Maltotetraose | cytosol | 3.2.1.74 | WP_090221780.1 | -
Maltodextrin glucosidase (maltotetraose) | H2O + Maltotetraose -> D-Glucose + Maltotriose | cytosol | - | WP_052107099.1 or WP_090221780.1 | -
Maltodextrin glucosidase (maltotriose) | H2O + Maltotriose -> D-Glucose + Maltose | cytosol | 3.2.1.20 | WP_052107099.1 or WP_090221780.1 | -
Methylmalonyl-CoA mutase | Succinyl-CoA -> (R)-Methylmalonyl-CoA | cytosol | 5.4.99.2 | WP_033192158.1 and WP_090223117.1 | -
Methylmalonyl-CoA epimerase | (R)-Methylmalonyl-CoA <-> (S)-Methylmalonyl-CoA | cytosol | 5.1.99.1 | WP_090222045.1 | -
Methylmalonyl-CoA decarboxylase | H+ + (S)-Methylmalonyl-CoA -> CO2 + Propanoyl-CoA | cytosol | 4.1.1.9 | - | -
Pyruvate synthase | 2-Oxobutanoate + CoA + Ferredoxin (oxidized form 4:2) <-> CO2 + H+ + Propanoyl-CoA + Ferredoxin (reduced form 4:2) | cytosol | - | WP_033191292.1 and WP_033191293.1 and WP_033191294.1 and WP_090222848.1 | -
4-methyl-2-oxopentaoate dehydrogenase (ferredoxin) | 4-Methyl-2-oxopentanoate + CoA + Ferredoxin (oxidized form 4:2) <-> CO2 + H+ + Isovaleryl-CoA + Ferredoxin (reduced form 4:2) | cytosol | - | WP_033191292.1 and WP_033191293.1 and WP_033191294.1 and WP_090222848.1 | -
3-methyl-2-oxobutanoate dehydrogenase (ferredoxin) | 3-Methyl-2-oxobutanoate + CoA + Ferredoxin (oxidized form 4:2) <-> CO2 + H+ + Isobutyryl-CoA + Ferredoxin (reduced form 4:2) | cytosol | - | WP_033191292.1 and WP_033191293.1 and WP_033191294.1 and WP_090222848.1 | -
3-methyl-2-oxopentanoate dehydrogenase (ferredoxin) | (S)-3-Methyl-2-oxopentanoate + CoA + Ferredoxin (oxidized form 4:2) <-> CO2 + H+ + 2-Methylbutanoyl-CoA + Ferredoxin (reduced form 4:2) | cytosol | - | WP_033191292.1 and WP_033191293.1 and WP_033191294.1 and WP_090222848.1 | -
3-oxoacid CoA-transferase (Succinyl-CoA: 3-methylbutanoate) | Succinyl-CoA + 3-Methylbutanoic acid <-> Succinate + Isovaleryl-CoA | cytosol | - | WP_090222382.1 | -
Phosphomannomutase | D-Mannose 1-phosphate <-> D-Mannose 6-phosphate | cytosol | 5.4.2.8 | WP_090222879.1 | -
Mannose 6-phosphate phosphatase | H2O + D-Mannose 6-phosphate -> D-Mannose + Phosphate | cytosol | - | WP_084384009.1 | -
Hexokinase (D-mannose:ATP) | ATP + D-Mannose -> ADP + H+ + D-Mannose 6-phosphate | cytosol | 2.7.1.7 | - | -
Sucrose hydrolyzing enzyme | H2O + Sucrose -> D-Fructose + D-Glucose | cytosol | 3.2.1.48 | - | -
UDPglucose 4-epimerase | UDPglucose <-> UDPgalactose | cytosol | 5.1.3.2 | WP_033191269.1 or WP_033192081.1 | -
Xylose isomerase | D-Xylose <-> D-Xylulose | cytosol | 5.3.1.5 | WP_090223031.1 | -
Xylulokinase | ATP + D-Xylulose -> ADP + H+ + D-Xylulose 5-phosphate | cytosol | 2.7.1.17 | WP_090222772.1 or WP_090223014.1 | -

Subsystem: Alternate Carbon Metabolism